DTTP biosynthesis in Shewanella bicestrii

Class: Pyrimidine metabolism. Proteins placed by automatic annotation (unreviewed entries).

Member: thymidylate synthase (EC 2.1.1.45). Genes: thyA (CF168_05655, A0A220UJP0)
  dUMP + (6R)-5,10-methylene-5,6,7,8-tetrahydrofolate = 7,8-dihydrofolate + dTMP [RHEA:12104]
